Riboflavin/FAD biosynthesis in Terrisporobacter hibernicus MCA3

Genome GCF_020809405.1 (Clostridia); 8 of 12 orthologous groups present.

- ribA, GTP cyclohydrolase II (COG0807; EC 3.5.4.25): JW646_RS08600 (WP_228417288.1, 399 aa)
  GTP + 4 H2O = 2,5-diamino-6-hydroxy-4-(5-phosphoribosylamino)-pyrimidine + formate + 2 phosphate + 3 H(+)
- RibD1, Diaminohydroxyphosphoribosylaminopyrimidine deaminase (COG0117; EC 3.5.4.26): JW646_RS08610 (WP_228417289.1, 367 aa)
  2,5-diamino-6-hydroxy-4-(5-phosphoribosylamino)-pyrimidine + H2O + H(+) = 5-amino-6-(5-phospho-D-ribosylamino)uracil + NH4(+)
- RibD2, 5-amino-6-(5-phosphoribosylamino)uracil reductase (COG1985; EC 1.1.1.193): JW646_RS08610 (WP_228417289.1, 367 aa)
  5-amino-6-(5-phospho-D-ribitylamino)uracil + NADP(+) = 5-amino-6-(5-phospho-D-ribosylamino)uracil + NADPH + H(+)
- RibB, 3,4-dihydroxy-2-butanone 4-phosphate synthase (COG0108; EC 4.1.99.12): JW646_RS08600 (WP_228417288.1, 399 aa)
  D-ribulose 5-phosphate = (2S)-2-hydroxy-3-oxobutyl phosphate + formate + H(+)
- RibE, 6,7-dimethyl-8-ribityllumazine synthase (COG0054; EC 2.5.1.78): JW646_RS08595 (WP_074920389.1, 155 aa)
  (2S)-2-hydroxy-3-oxobutyl phosphate + 5-amino-6-(D-ribitylamino)uracil = 6,7-dimethyl-8-(1-D-ribityl)lumazine + phosphate + 2 H2O + H(+)
- RibC, Riboflavin synthase (COG0307; EC 2.5.1.9): JW646_RS08605 (WP_148558550.1, 215 aa)
  2 6,7-dimethyl-8-(1-D-ribityl)lumazine + H(+) = 5-amino-6-(D-ribitylamino)uracil + riboflavin
- RibF1, FAD synthase (COG0196; EC 2.7.7.2): JW646_RS15190 (WP_148556353.1, 309 aa)
  FMN + ATP + H(+) = FAD + diphosphate
- RibL, FAD synthase (COG0615; EC 2.7.7.2): JW646_RS03740 (WP_074918613.1, 131 aa)
  FMN + ATP + H(+) = FAD + diphosphate
Not found in this genome: gch3 (COG2429), ArfB (COG1402), RibCA (COG1731), RifK (COG1339)
